One subsystem of AGORA2 Bacillus smithii 7 3 47FAA, a genome-scale metabolic model of Bacillus smithii 7 3 47FAA, version 2.01: 19 reactions and 8 genes.

1. S-adenosylmethione:2-demthylmenaquinone methyltransferase (menaquinone 8)
   2-Demethylmenaquinone 8 + S-Adenosyl-L-methionine → S-Adenosyl-L-homocysteine + H+ + Menaquinone 8  (cytosol)
   Genes: HMPREF1015_RS05350 or HMPREF1015_RS12910

2. 2-heptaprenyl-1,4-naphthoquinone methyltransferase (EC 2.1.1.163), EC 2.1.1.-
   S-Adenosyl-L-methionine + Demethylphylloquinone ⇌ S-Adenosyl-L-homocysteine + H+ + phylloquinone  (cytosol)
   Genes: HMPREF1015_RS05350 or HMPREF1015_RS12910

3. Chorismate pyruvate lyase, EC 4.1.3.40
   chorismate → 4-hydroxybenzoate + Pyruvate  (cytosol)

4. Hydroxybenzoate octaprenyltransferase, EC 2.5.1.39
   4-hydroxybenzoate + all-trans-Octaprenyl diphosphate → 3-Octaprenyl-4-hydroxybenzoate + Diphosphate  (cytosol)

5. Octaprenyl-hydroxybenzoate decarboxylase, EC 4.1.1.-
   3-Octaprenyl-4-hydroxybenzoate + H+ → 2-Octaprenylphenol + CO2  (cytosol)

6. 2-Octaprenylphenol hydroxylase (anaerobic)
   2-Octaprenylphenol + 2 ATP + 3 H2O + NAD+ → 2-Octaprenyl-6-hydroxyphenol + 2 ADP + 3 H+ + NADH + 2 phosphate  (cytosol)

7. 2-octaprenyl-6-hydroxyphenol methylase, EC 2.1.1.222, 2.1.1.64
   2-Octaprenyl-6-hydroxyphenol + S-Adenosyl-L-methionine → 2-Octaprenyl-6-methoxyphenol + S-Adenosyl-L-homocysteine + H+  (cytosol)

8. 2-octaprenyl-6-methoxyphenol hydroxylase (anaerobic), EC 1.14.13.-
   2-Octaprenyl-6-methoxyphenol + 2 ATP + 3 H2O + NAD+ → 2-Octaprenyl-6-methoxy-1,4-benzoquinol + 2 ADP + 3 H+ + NADH + 2 phosphate  (cytosol)

9. 2-Octaprenyl-6-methoxy-benzoquinol methylase, EC 2.1.1.201
   2-Octaprenyl-6-methoxy-1,4-benzoquinol + S-Adenosyl-L-methionine → 2-Octaprenyl-3-methyl-6-methoxy- 1,4-benzoquinol + S-Adenosyl-L-homocysteine + H+  (cytosol)

10. 2-Octaprenyl-3-methyl-6-methoxy-1,4-benzoquinol hydroxylase (anaerobic), EC 1.14.13.-
   2-Octaprenyl-3-methyl-6-methoxy- 1,4-benzoquinol + 2 ATP + 3 H2O + NAD+ → 2-Octaprenyl-3-methyl-5-hydroxy-6-methoxy-1,4-benzoquinol + 2 ADP + 3 H+ + NADH + 2 phosphate  (cytosol)

11. 3-Dimethylubiquinonol 3-methyltransferase, EC 2.1.1.64
   2-Octaprenyl-3-methyl-5-hydroxy-6-methoxy-1,4-benzoquinol + S-Adenosyl-L-methionine → S-Adenosyl-L-homocysteine + H+ + Ubiquinol-8  (cytosol)

12. isochorismate synthase, EC 5.4.99.6
   chorismate ⇌ Isochorismate  (cytosol)
   Genes: HMPREF1015_RS02040 or HMPREF1015_RS02040

13. 2-succinyl-5-enolpyruvyl-6-hydroxy-3-cyclohexene-1-carboxylic-acid synthase, EC 2.2.1.9
   2-Oxoglutarate + H+ + Isochorismate → 2-Succinyl-5-enolpyruvyl-6-hydroxy-3-cyclohexene-1-carboxylate + CO2  (cytosol)
   Genes: HMPREF1015_RS02045

14. 2-succinyl-6-hydroxy-2,4-cyclohexadiene-1-carboxylate synthase, EC 4.2.99.20
   2-Succinyl-5-enolpyruvyl-6-hydroxy-3-cyclohexene-1-carboxylate → 2-Succinyl-6-hydroxy-2,4-cyclohexadiene-1-carboxylate + Pyruvate  (cytosol)
   Genes: HMPREF1015_RS02050

15. O-succinylbenzoate-CoA synthase, EC 4.2.1.-
   2-Succinyl-6-hydroxy-2,4-cyclohexadiene-1-carboxylate → H2O + o-Succinylbenzoate  (cytosol)
   Genes: HMPREF1015_RS12675

16. o-succinylbenzoate-CoA ligase, EC 6.2.1.26
   ATP + CoA + o-Succinylbenzoate → AMP + Diphosphate + O-Succinylbenzoyl-CoA  (cytosol)
   Genes: HMPREF1015_RS02060

17. 1,4-dihydroxy-2-naphthoyl-CoA synthase
   H+ + O-Succinylbenzoyl-CoA → 1,4-Dihydroxy-2-naphthoyl-CoA + H2O  (cytosol)
   Genes: HMPREF1015_RS02055

18. naphthoate synthase, EC 4.1.3.36
   O-Succinylbenzoyl-CoA → CoA + 1,4-Dihydroxy-2-naphthoate  (cytosol)
   Genes: HMPREF1015_RS02055

19. 1,4-dihydroxy-2-naphthoate octaprenyltransferase, EC 2.5.1.74
   1,4-Dihydroxy-2-naphthoate + H+ + all-trans-Octaprenyl diphosphate → 2-Demethylmenaquinol 8 + CO2 + Diphosphate  (cytosol)

Genes: HMPREF1015_RS05350, HMPREF1015_RS12910, HMPREF1015_RS02055, HMPREF1015_RS02040, HMPREF1015_RS02045, HMPREF1015_RS02050, HMPREF1015_RS02060, HMPREF1015_RS12675

Subsystem: Ubiquinone and other terpenoid-quinone biosynthesis